Sulfoquinovose metabolism - Sphingomonas abietis
KEGG pathway sabi00566
Organism: Sphingomonas abietis (Prokaryotes > Bacteria > Alphaproteobacteria > Sphingomonas)
Genes are placed on KEGG's reference pathway by orthology. The organism may not use every step.

Reactions:
* 6-Dehydro-D-glucose => D-Glucose. D-Glucose + NADP+ <=> 6-Dehydro-D-glucose + NADPH + H+ (R12997, EC 1.1.1.432). Catalysed by 6-dehydroglucose reductase: PBT88_01300.
* (2R)-3-Sulfolactate <=> 3-Sulfopyruvate. (2R)-3-Sulfolactate + NAD+ <=> 3-Sulfopyruvate + NADH + H+ (R07136, EC 1.1.1.37). Catalysed by malate dehydrogenase: mdh (PBT88_05310).

Other genes on the map:
* PBT88_01310: alpha-glucosidase [K15922; EC 3.2.1.199]
* PBT88_01305: LLM class flavin-dependent oxidoreductase [K26058; EC 1.14.14.181]
